Tetrahydrofolylpolyglutamate biosynthesis in Nothoprocta ornata

Class: Cofactor biosynthesis. Proteins placed by automatic annotation (unreviewed entries).

Member: tetrahydrofolate synthase (EC 6.3.2.17). Genes: Fpgs (NOTORN_R00286, A0A7K7ALF3)
  (6S)-5,6,7,8-tetrahydrofolyl-(gamma-L-Glu)(n) + L-glutamate + ATP = (6S)-5,6,7,8-tetrahydrofolyl-(gamma-L-Glu)(n+1) + ADP + phosphate + H(+) [RHEA:10580]
